Organism: Pseudomonas poae. Proteins placed by automatic annotation (unreviewed entries).

Sub-pathway: S-adenosyl-L-methionine from L-methionine
Step 1 of 1: methionine adenosyltransferase (EC 2.5.1.6). Genes: metK (CQZ99_16680, A0A2S9EL29)
  L-methionine + ATP + H2O = S-adenosyl-L-methionine + phosphate + diphosphate [RHEA:21080]

Pathway: S-adenosyl-L-methionine biosynthesis (amino-acid biosynthesis) in Pseudomonas poae.
